Pathway: Toll and Imd signaling pathway - Pimephales promelas (fathead minnow)
KEGG pathway pprm04624
Organism: Pimephales promelas (fathead minnow) (Eukaryotes > Animals > Fishes > Cypriniformes)
The steps and any description are KEGG's general ones. This genome's genes are matched to them by orthology.
Class: Organismal Systems > Immune system

Insects, such as Drosophila, have evolved complex mechanisms to combat microbial infection. TOLL and IMD pathways are responsible for the immune response that functions through the production of antimicrobial peptides (AMPs). The TOLL pathway mainly detects fungi, Gram-positive bacteria and virulence factors (proteases et al.). Activation of the TOLL pathway results in degradation of Cactus and localization of Dorsal and Dif to the nucleus. On the other hand, the IMD pathway responses to Gram-negative bacteria and leads to the activation of Relish. Dorsal, Dif and Relish induce the transcriptional up-regulation of AMPs in the nucleus.

[Interactions and regulation (reference wiring, genes placed by orthology)]
- irak4 binds myd88 and irak1.
- irak1 activates nfkbiab/nfkbiaa by phosphorylation.
- nfkbiab/nfkbiaa binds rel.
- fbxw11a/fbxw11b activates nfkbiab/nfkbiaa by ubiquitination.
- duox activates Hydrogen peroxide.
- mapk12a group (mapk12a, mapk14a, mapk14b, mapk13, mapk12b, mapk11) activates atf2 by phosphorylation.
- ube2d2l group (ube2d2l, ube2d2, ube2d1b, ube2d1a, ube2d3, ube2d4) binds ube2v1/ube2v2 and birc2.
- ube2v1/ube2v2 binds ube2na/ube2nb.
- birc2 binds ube2na/ube2nb.
- birc2 binds casp10 group (casp10, casp22, casp20, casp8) (ubiquitination).
- casp10 group binds fadd.
- map3k7 activates map2k7 by phosphorylation.
- map3k7 binds tab2.
- map2k7 activates mapk8b group (mapk8b, mapk8a, mapk10, mapk9) by phosphorylation.
- ikbkb activates nfkb1 by phosphorylation.
- faf1 inhibits nfkb1.

[Genes]
- pglyrp6 (120473092): peptidoglycan recognition protein [K01446]
- pglyrp2 (120473791): peptidoglycan recognition protein [K01446]
- pglyrp5 (120473897): peptidoglycan recognition protein [K01446]
- fadd (120492744): protein FADD isoform X1 [K02373]
- nfkb1 (120460868): nuclear factor NF-kappa-B p105 subunit-like isoform X1 [K02580]
- nfkb1 (120460975): nuclear factor NF-kappa-B p105 subunit [K02580]
- fbxw11a (120473272): F-box/WD repeat-containing protein 11a isoform X1 [K03362]
- fbxw11b (120481604): F-box/WD repeat-containing protein 11b isoform X1 [K03362]
- casp10 (120469557): caspase-8 [K04398; EC 3.4.22.61]
- casp22 (120470089): caspase-22 [K04398; EC 3.4.22.61]
- casp20 (120491639): caspase-8-like [K04398; EC 3.4.22.61]
- casp8 (120491686): caspase-8-like [K04398; EC 3.4.22.61]
- tab2 (120468311): TGF-beta-activated kinase 1 and MAP3K7-binding protein 2 [K04404]
- map3k7 (120493637): mitogen-activated protein kinase kinase kinase 7 isoform X1 [K04427; EC 2.7.11.25]
- map3k4 (120467764): mitogen-activated protein kinase kinase kinase 4 [K04428; EC 2.7.11.25]
- map2k7 (120490141): dual specificity mitogen-activated protein kinase kinase 7 isoform X1 [K04431; EC 2.7.12.2]
- mapk8b (120466717): mitogen-activated protein kinase 8 isoform X1 [K04440; EC 2.7.11.24]
- mapk8a (120479574): mitogen-activated protein kinase 8 isoform X1 [K04440; EC 2.7.11.24]
- mapk10 (120479828): mitogen-activated protein kinase 10 isoform X1 [K04440; EC 2.7.11.24]
- mapk9 (120494671): mitogen-activated protein kinase 9 isoform X1 [K04440; EC 2.7.11.24]
- mapk12a (120462104): mitogen-activated protein kinase 12 [K04441; EC 2.7.11.24]
- mapk14a (120469059): mitogen-activated protein kinase 14A isoform X1 [K04441; EC 2.7.11.24]
- mapk14b (120473428): mitogen-activated protein kinase 14B isoform X1 [K04441; EC 2.7.11.24]
- mapk13 (120474753): mitogen-activated protein kinase 13 isoform X1 [K04441; EC 2.7.11.24]
- mapk12b (120476626): mitogen-activated protein kinase 12b [K04441; EC 2.7.11.24]
- mapk11 (120476628): mitogen-activated protein kinase 11 [K04441; EC 2.7.11.24]
- june (120471668): junE proto-oncogene, AP-1 transcription factor subunit [K04448]
- jun (120493498): transcription factor AP-1 [K04448]
- atf2 (120459863): cyclic AMP-dependent transcription factor ATF-2 [K04450]
- myd88 (120476028): myeloid differentiation primary response protein MyD88 [K04729]
- irak1 (120475052): interleukin-1 receptor-associated kinase 1 [K04730; EC 2.7.11.1]
- irak4 (120460430): interleukin-1 receptor-associated kinase 4 isoform X1 [K04733; EC 2.7.11.1]
- nfkbiab (120480064): nuclear factor of kappa light polypeptide gene enhancer in B-cells inhibitor, alpha b [K04734]
- nfkbiaa (120494118): nuclear factor of kappa light polypeptide gene enhancer in B-cells inhibitor, alpha a [K04734]
- ube2d2l (120460869): ubiquitin-conjugating enzyme E2 D [K06689; EC 2.3.2.23]
- ube2d2 (120460905): ubiquitin-conjugating enzyme E2 D [K06689; EC 2.3.2.23]
- ube2d1b (120464025): ubiquitin-conjugating enzyme E2 D [K06689; EC 2.3.2.23]
- ube2d1a (120478368): ubiquitin-conjugating enzyme E2 D [K06689; EC 2.3.2.23]
- ube2d3 (120479813): ubiquitin-conjugating enzyme E2 D [K06689; EC 2.3.2.23]
- ube2d4 (120481346): ubiquitin-conjugating enzyme E2 D [K06689; EC 2.3.2.23]
- ikbkb (120489071): inhibitor of nuclear factor kappa-B kinase subunit beta [K07209; EC 2.7.11.10]
- rel (120473289): proto-oncogene c-Rel [K09254]
- ank2b (120480122): ankyrin-2 [K09255]
- ank2a (120481216): ankyrin-2 [K09255]
- ube2na (120461988): ubiquitin-conjugating enzyme E2 N [K10580; EC 2.3.2.23]
- ube2nb (120470984): ubiquitin-conjugating enzyme E2 N [K10580; EC 2.3.2.23]
- ube2v1 (120473430): ubiquitin-conjugating enzyme E2 variant [K10704]
- ube2v2 (120488179): ubiquitin-conjugating enzyme E2 variant [K10704]
- duox (120495536): dual oxidase 1 [K13411; EC 1.6.3.1, 1.11.1.-]
- birc2 (120494429): baculoviral IAP repeat-containing protein 2 [K16060]
- faf1 (120481775): FAS-associated factor 1 [K20703]
